A KEGG organism pathway
Organism: Xiphophorus maculatus (southern platyfish) (Eukaryotes > Animals > Fishes > other Teleostei)
The steps and any description are KEGG's general ones. This genome's genes are matched to them by orthology.

Genes:
  hspa1b (102216401): heat shock 70 kDa protein-like [K03283]
  102230689: heat shock 70 kDa protein 1 [K03283]
  hspa8b (102232609): heat shock cognate 70 [K03283]
  hspa8 (102234316): heat shock cognate 70 kDa protein [K03283]
  hsc70 (102237422): heat shock cognate 71 kDa protein-like [K03283]
  111605774: heat shock 70 kDa protein 1 [K03283]
  snw1 (102224593): SNW domain-containing protein 1 [K06063]
  ppie (102225871): peptidyl-prolyl cis-trans isomerase E [K09564; EC 5.2.1.8]
  ppih (102217087): peptidyl-prolyl cis-trans isomerase H [K09567; EC 5.2.1.8]
  prpf19 (102231739): pre-mRNA-processing factor 19 [K10599; EC 2.3.2.27]
  snrpb (102234652): small nuclear ribonucleoprotein-associated protein B' [K11086]
  snrpd1 (102224306): small nuclear ribonucleoprotein D1 [K11087]
  snrpd3l (102228353): small nuclear ribonucleoprotein Sm D3 [K11088]
  snrpa (102216601): U1 small nuclear ribonucleoprotein A [K11091]
  snrpa1 (102232811): U2 small nuclear ribonucleoprotein A' [K11092]
  snrnp70 (102222223): U1 small nuclear ribonucleoprotein 70kDa [K11093]
  snrpb2 (102232943): U2 small nuclear ribonucleoprotein B'' [K11094]
  snrpc (102219742): U1 small nuclear ribonucleoprotein C [K11095]
  snrpd2 (102226264): small nuclear ribonucleoprotein D2 [K11096]
  snrpe (102226382): small nuclear ribonucleoprotein E [K11097]
  snrpf (102234736): small nuclear ribonucleoprotein F [K11098]
  snrpg (102232989): small nuclear ribonucleoprotein G [K11099]
  sart1 (102231880): U4/U6.U5 tri-snRNP-associated protein 1 [K11984]
  lsm2 (102237019): U6 snRNA-associated Sm-like protein LSm2 [K12621]
  lsm3 (102216790): U6 snRNA-associated Sm-like protein LSm3 [K12622]
  lsm4 (102222501): U6 snRNA-associated Sm-like protein LSm4 [K12623]
  lsm5 (102229891): U6 snRNA-associated Sm-like protein LSm5 [K12624]
  lsm6 (102217155): U6 snRNA-associated Sm-like protein LSm6 [K12625]
  lsm7 (102236907): U6 snRNA-associated Sm-like protein LSm7 [K12626]
  lsm8 (102223060): LSM8 homolog, U6 small nuclear RNA associated [K12627]
  prpf4 (102233038): U4/U6 small nuclear ribonucleoprotein PRP4 [K12662]
  ppil1 (102229512): peptidyl-prolyl cis-trans isomerase-like 1 [K12733; EC 5.2.1.8]
  102223847: heterogeneous nuclear ribonucleoprotein A1-like [K12741]
  hnrnpa3 (102236341): heterogeneous nuclear ribonucleoprotein A3 [K12741]
  ddx46 (102223735): probable ATP-dependent RNA helicase DDX46 isoform X1 [K12811; EC 5.6.2.7]
  dhx16 (102235903): putative pre-mRNA-splicing factor ATP-dependent RNA helicase DHX16 isoform X1 [K12813; EC 5.6.2.6]
  dhx38 (102225823): pre-mRNA-splicing factor ATP-dependent RNA helicase PRP16 [K12815; EC 5.6.2.6]
  cdc40 (102237200): pre-mRNA-processing factor 17 [K12816]
  prpf18 (102219312): pre-mRNA-splicing factor 18 [K12817]
  dhx8 (102237835): ATP-dependent RNA helicase DHX8 [K12818; EC 5.6.2.6]
  slu7 (102218155): pre-mRNA-processing factor SLU7 [K12819]
  dhx15 (102230926): pre-mRNA-splicing factor ATP-dependent RNA helicase DHX15 [K12820; EC 5.6.2.6]
  dhx15 (102237938): pre-mRNA-splicing factor ATP-dependent RNA helicase DHX15 [K12820; EC 5.6.2.6]
  prpf40a (102217672): pre-mRNA-processing factor 40 [K12821]
  rbm25b (102219056): RNA-binding protein 25-like isoform X2 [K12822]
  ddx5 (102233618): probable ATP-dependent RNA helicase DDX5 isoform X1 [K12823; EC 5.6.2.7]
  102236733: probable ATP-dependent RNA helicase DDX5 [K12823; EC 5.6.2.7]
  tcerg1b (102235493): transcription elongation regulator 1 [K12824]
  sf3a1 (102222413): splicing factor 3A subunit 1 [K12825]
  sf3a2 (102221988): splicing factor 3A subunit 2 [K12826]
  sf3a3 (102230204): splicing factor 3A subunit 3 [K12827]
  sf3b1 (102230809): splicing factor 3B subunit 1 isoform X1 [K12828]
  sf3b2 (102217463): splicing factor 3B subunit 2 [K12829]
  sf3b3 (102232172): splicing factor 3B subunit 3 [K12830]
  sf3b4 (102235383): splicing factor 3B subunit 4 [K12831]
  sf3b5 (102234883): splicing factor 3B subunit 5 [K12832]
  sf3b6 (102223159): pre-mRNA branch site protein p14 [K12833]
  phf5a (102235182): PHD finger-like domain-containing protein 5A [K12834]
  ddx42 (102235881): ATP-dependent RNA helicase DDX42 [K12835; EC 5.6.2.7]
  u2af2a (102222596): splicing factor U2AF 65 kDa subunit [K12837]
  102232766: splicing factor U2AF 65 kDa subunit [K12837]
  puf60 (102222253): poly(U)-binding-splicing factor PUF60 [K12838]
  puf60a (102237828): poly(U)-binding-splicing factor PUF60 [K12838]
  smndc1 (102224496): survival of motor neuron-related-splicing factor 30 [K12839]
  rbm17 (102224764): splicing factor 45 [K12840]
  cherp (102221510): calcium homeostasis endoplasmic reticulum protein [K12841]
  zgc:163098 (102230121): U2-associated protein SR140 [K12842]
  u2surp (102237087): U2-associated protein SR140 [K12842]
  prpf3 (102230843): U4/U6 small nuclear ribonucleoprotein PRP3 [K12843]
  prpf31 (102227157): U4/U6 small nuclear ribonucleoprotein PRP31 [K12844]
  snu13b (102217383): U4/U6 small nuclear ribonucleoprotein SNU13 [K12845]
  snrnp27 (102225451): U4/U6.U5 tri-snRNP-associated protein 3 [K12846]
  usp39 (102235705): U4/U6.U5 tri-snRNP-associated protein 2 [K12847]
  zmat2 (102224520): U4/U6.U5 tri-snRNP component SNU23 [K12848]
  prpf38a (102227034): pre-mRNA-splicing factor 38A [K12849]
  prpf38b (102225830): pre-mRNA-splicing factor 38B [K12850]
  eftud2 (102219975): 116 kDa U5 small nuclear ribonucleoprotein component [K12852]
  snrnp200 (102237955): U5 small nuclear ribonucleoprotein 200 kDa helicase [K12854; EC 5.6.2.6]
  prpf6 (102232613): pre-mRNA-processing factor 6 [K12855]
  prpf8 (102224828): pre-mRNA-processing factor 8 [K12856]
  snrnp40 (102238284): Prp8 binding protein [K12857]
  ddx23 (102233328): probable ATP-dependent RNA helicase DDX23 [K12858; EC 5.6.2.7]
  txnl4a (102234728): U5 snRNP protein, DIM1 family [K12859]
  cdc5l (102216871): cell division cycle 5-like protein [K12860]
  bcas2 (102237963): pre-mRNA-splicing factor SPF27 [K12861]
  plrg1 (102238238): pleiotropic regulator 1 [K12862]
  cwc15 (102223217): protein CWC15 [K12863]
  ctnnbl1 (102234290): beta-catenin-like protein 1 [K12864]
  pqbp1 (102227044): polyglutamine-binding protein 1 [K12865]
  wbp11 (102233361): WW domain-binding protein 11 [K12866]
  xab2 (102219864): pre-mRNA-splicing factor SYF1 [K12867]
  syf2 (102217893): pre-mRNA-splicing factor SYF2 [K12868]
  crnkl1 (102218925): crooked neck-like protein 1 [K12869]
  isy1 (102236196): pre-mRNA-splicing factor ISY1 [K12870]
  ccdc12 (102231254): coiled-coil domain-containing protein 12 [K12871]
  rbm22 (102235011): pre-mRNA-splicing factor RBM22/SLT11 [K12872]
  bud31 (102232307): bud site selection protein 31 [K12873]
  aqr (102222934): intron-binding protein aquarius [K12874]
  acin1a (102217545): apoptotic chromatin condensation inducer in the nucleus [K12875]
  acin1b (102237119): apoptotic chromatin condensation inducer in the nucleus-like [K12875]
  rbm8a (102229932): RNA-binding protein 8A isoform X1 [K12876]
  magoh (102233713): protein mago nashi homolog [K12877]
  thoc1 (102235698): THO complex subunit 1 isoform X1 [K12878]
  thoc2 (102224757): THO complex subunit 2 isoform X1 [K12879]
  thoc3 (102224684): THO complex subunit 3 [K12880]
  alyref (102217946): THO complex subunit 4-like isoform X1 [K12881]
  102220164: THO complex subunit 4 [K12881]
  ncbp1 (102224591): nuclear cap-binding protein subunit 1 [K12882]
  ncbp2 (102228315): nuclear cap-binding protein subunit 2 [K12883]
  rbmx (102224056): heterogeneous nuclear ribonucleoprotein G [K12885]
  hnrpkl (102230106): heterogeneous nuclear ribonucleoprotein K [K12886]
  hnrnpk (102230610): heterogeneous nuclear ribonucleoprotein K [K12886]
  hnrnpm (102236148): heterogeneous nuclear ribonucleoprotein M [K12887]
  hnrnpub (102221515): heterogeneous nuclear ribonucleoprotein U [K12888]
  srsf1b (102228051): serine/arginine-rich splicing factor 1A [K12890]
  srsf1a (102236359): serine/arginine-rich splicing factor 1 isoform X2 [K12890]
  srsf2a (102229452): serine/arginine-rich splicing factor 2 isoform X1 [K12891]
  srsf3b (102226051): serine/arginine-rich splicing factor 3 [K12892]
  srsf3a (102229957): serine/arginine-rich splicing factor 3-like [K12892]
  102221465: serine/arginine-rich splicing factor 6 [K12893]
  srsf5a (102234146): serine/arginine-rich splicing factor 5 [K12893]
  srsf5b (102234962): serine/arginine-rich splicing factor 5 [K12893]
  srsf4 (102235184): serine/arginine-rich splicing factor 4-like [K12893]
  srsf7a (102223839): serine/arginine-rich splicing factor 7-like isoform X1 [K12896]
  srsf7 (102230756): serine/arginine-rich splicing factor 7 [K12896]
  tra2b (102234929): transformer-2 protein homolog beta-like [K12897]
  102235721: transformer-2 protein homolog alpha-like [K12897]
  srsf10 (102218282): serine/arginine-rich splicing factor 10 isoform X1 [K12900]
  eif4a3 (102230231): eukaryotic initiation factor 4A-III [K13025; EC 5.6.2.7]
  sf1 (102234717): splicing factor 1 [K13095]
  taf15 (102220690): RNA-binding protein FUS [K13098]
  gpkow (102231201): G patch domain and KOW motifs-containing protein [K13101]
  bud13 (102237793): pre-mRNA-splicing factor CWC26 [K13106]
  rbmx2 (102232618): RNA-binding motif protein, X-linked 2 [K13107]
  snip1 (102230248): smad nuclear-interacting protein 1 [K13108]
  111611902: smad nuclear-interacting protein 1 [K13108]
  thoc5 (102234785): THO complex subunit 5 homolog [K13174]
  thoc6 (102219852): THO complex subunit 6 homolog [K13175]
  thoc7 (102225643): THO complex subunit 7 homolog [K13176]
  111610053: U5 spliceosomal RNA [K14279]
  111610054: U5 spliceosomal RNA [K14279]
  111610176: U5 spliceosomal RNA [K14279]
  111610178: U5 spliceosomal RNA [K14279]
  casc3 (102217454): protein CASC3 [K14323]
  srsf9 (102220370): serine/arginine-rich splicing factor 9-like [K21123]
  cwc25 (102220689): pre-mRNA-splicing factor CWC25 [K28450]
  yju2 (102217001): splicing factor YJU2 [K28527]

Name of this pathway: Spliceosome - Xiphophorus maculatus (southern platyfish)
KEGG pathway xma03040
Class: Genetic Information Processing > Transcription
